# Protein modification > lipidation

Organism: Aquilegia oxysepala
Source: MapMan bin assignment (PLAZA 5.0)

Protein modification > lipidation > N-terminal myristoylation (2):
Aqoxy5G04326, Aqoxy7G00100

Protein modification > lipidation > Cys-linked prenylation (4):
Aqoxy5G02419, Aqoxy2G04090, Aqoxy3G01017, Aqoxy2G02096

Protein modification > lipidation > Cys-linked S-acylation (3):
Aqoxy7G02451, Aqoxy120s002, Aqoxy5G01885

Protein modification > lipidation > glycophosphatidylinositol (GPI) anchor addition (20):
Aqoxy2G03234, Aqoxy3G01530, Aqoxy3G02716, Aqoxy4G00040, Aqoxy3G01199, Aqoxy7G03239_Aqoxy7G03240, Aqoxy2G00957, Aqoxy3G01523, Aqoxy2G03592, Aqoxy7G02967, Aqoxy4G02614, Aqoxy1G01584, Aqoxy7G01739, Aqoxy6G02901, Aqoxy6G01611, Aqoxy7G00472, Aqoxy6G01699, Aqoxy3G02531, Aqoxy3G00619, Aqoxy3G00899

Identifier: 18.3
Parent bin: Protein modification
Child terms with annotated genes: Protein modification > lipidation > N-terminal myristoylation (2); Protein modification > lipidation > Cys-linked prenylation (4); Protein modification > lipidation > Cys-linked S-acylation (3); Protein modification > lipidation > glycophosphatidylinositol (GPI) anchor addition (20)
